Pathway: Glycerolipid metabolism - Microbulbifer bruguierae
KEGG pathway mbrg00561
Organism: Microbulbifer bruguierae (Prokaryotes > Bacteria > other Gammaproteobacteria > Microbulbifer)
Projected from a reference pathway through KEGG orthologs, so not all of it need apply to this organism.
Class: Metabolism > Lipid metabolism

[Acylglycerol degradation (module M00098, partly present)]
1. Triacylglycerol => 1,2-Diacyl-sn-glycerol. Triacylglycerol + H2O <=> 1,2-Diacyl-sn-glycerol + Fatty acid (R02250, EC 3.1.1.3). Catalysed by triacylglycerol lipase: PVT68_06720.
2. 1,2-Diacyl-sn-glycerol => 1-Acylglycerol. 1,2-Diacyl-sn-glycerol + H2O <=> 1-Acylglycerol + Fatty acid (R02687, EC 3.1.1.3). Catalysed by triacylglycerol lipase: PVT68_06720.
3. 1-Acylglycerol => Glycerol. Reaction R01351. No gene is listed for this step.

[Further reactions]
  Glycerol => sn-Glycerol 3-phosphate. ATP + Glycerol <=> ADP + sn-Glycerol 3-phosphate (R00847, EC 2.7.1.30). Catalysed by glycerol kinase: glpK (PVT68_17865).
  1,2-Diacyl-sn-glycerol => Phosphatidate. ATP + 1,2-Diacyl-sn-glycerol <=> ADP + Phosphatidate (R02240, EC 2.7.1.107). Catalysed by diacylglycerol kinase (ATP): PVT68_13690.
  D-Glyceraldehyde <=> D-Glycerate. D-Glyceraldehyde + NAD+ + H2O <=> D-Glycerate + NADH + H+ (R01752, EC 1.2.1.3). Catalysed by aldehyde dehydrogenase (NAD+): PVT68_05735, PVT68_11140.
  D-Glycerate => 2-Phospho-D-glycerate. D-Glycerate + ATP <=> 2-Phospho-D-glycerate + ADP (R08572, EC 2.7.1.165). Catalysed by glycerate 2-kinase: PVT68_16320.
  Glycerol <=> D-Glyceraldehyde. Glycerol + NADP+ <=> D-Glyceraldehyde + NADPH + H+ (R01041, EC 1.1.1.2). Catalysed by alcohol dehydrogenase (NADP+): PVT68_00995.
  Acyl-[acyl-carrier protein] => Acyl phosphate. Acyl-[acyl-carrier protein] + Orthophosphate <=> Acyl phosphate + Acyl-carrier protein (R12240, EC 2.3.1.274). Catalysed by phosphate acyltransferase: plsX (PVT68_01635).
